Organism: Trifolium pratense
Source: MapMan bin assignment (PLAZA 5.0)

Genes assigned to this bin (2):
- TPR.G26092
- TPR.G26772

MapMan bin: RNA processing > mRNA silencing > miRNA pathway > miRNA recruiting factor (AGO1/AGO10)
Identifier: 16.9.2.7
Parent bin: RNA processing > mRNA silencing > miRNA pathway
